Organism: Musa acuminata
Source: MapMan bin assignment (PLAZA 5.0)

HDA9-PWR complex (3):
Ma06_g34660, Ma06_g36700, Ma09_g04340

SNL-HDA19 complex (21):
Ma11_g17910, Ma03_g12300, Ma07_g27540, Ma02_g11400, Ma09_g00770, Ma03_g16280, Ma01_g07960, Ma04_g14070, Ma05_g21930, Ma08_g31530, Ma02_g08420, Ma05_g06080, Ma02_g13530, Ma08_g04140, Ma08_g12840, Ma01_g06200, Ma11_g20330, Ma11_g12100, Ma02_g21440, Ma02_g08550, Ma01_g14020

Subgroup 3 (9):
Ma01_g07960, Ma02_g08420, Ma02_g21440, Ma03_g16280, Ma05_g06080, Ma06_g18700, Ma06_g20820, Ma08_g04140, Ma08_g32240

MapMan bin: Chromatin organisation > post-translational histone modification > histone deacetylation > HD1 histone deacetylase family > class-I histone deacetylase activities
Identifier: 12.3.2.1.1
Parent bin: Chromatin organisation > post-translational histone modification > histone deacetylation > HD1 histone deacetylase family
Child terms with annotated genes: Chromatin organisation > post-translational histone modification > histone deacetylation > HD1 histone deacetylase family > class-I histone deacetylase activities > HDA9-PWR deacetylation complex (3); Chromatin organisation > post-translational histone modification > histone deacetylation > HD1 histone deacetylase family > class-I histone deacetylase activities > SNL-HDA19 histone deacetylase complex (21); Chromatin organisation > post-translational histone modification > histone deacetylation > HD1 histone deacetylase family > class-I histone deacetylase activities > histone deacetylase (HDA8) (9)
